# Slc34a2
Organism: Mus musculus (translated from human by orthology)
Identifier: Q9DBP0
Protein name: Sodium-dependent phosphate transport protein 2B

Regulation collected from pathway and interaction resources:
Nfic (Nuclear factor 1 C-type) induces transcription of Slc34a2 [RegNetwork, TRED, TRRUST, DoRothEA confidence A; PMID 15458926]
Binding partners, no direction known: Vdr [KEGG]